2-deoxy-D-ribose 1-phosphate degradation in Myxococcus llanfairpwllgwyngyllgogerychwyrndrobwllllantysiliogogogochensis

Class: Carbohydrate degradation. Proteins placed by automatic annotation (unreviewed entries).

Sub-pathway: D-glyceraldehyde 3-phosphate and acetaldehyde from 2-deoxy-alpha-D-ribose 1-phosphate
Step 2 of 2: deoxyribose-phosphate aldolase (EC 4.1.2.4). Genes: deoC (FJV41_38680, A0A540WNJ4)
  2-deoxy-D-ribose 5-phosphate = D-glyceraldehyde 3-phosphate + acetaldehyde [RHEA:12821]
